Organism: Macaca mulatta

Receptors in cell-cell communication lists:
ITGA2B: listed by ConnectomeDB2025; inferred from the human pair; PMID 15355350
ITGA4: listed by ConnectomeDB2025; inferred from the human pair; PMID 11435317
ITGAL: listed by ConnectomeDB2025; inferred from the human pair; PMID 15355350
ITGAM: listed by ConnectomeDB2025; inferred from the human pair; PMID 10846180, 15355350
ITGAV: listed by ConnectomeDB2025; inferred from the human pair; PMID 11435317, 15355350
ITGAX: listed by ConnectomeDB2025; inferred from the human pair; PMID 16985175
ITGB1: listed by ConnectomeDB2025; inferred from the human pair; PMID 11435317
ITGB2: listed by ConnectomeDB2025; inferred from the human pair; PMID 10846180, 15355350, 16985175
ITGB3: listed by ConnectomeDB2025; inferred from the human pair; PMID 15355350
ITGB5: listed by ConnectomeDB2025; inferred from the human pair; PMID 11435317

Ligand: ICAM4